Terpenoid backbone biosynthesis - Corynebacterium confusum
KEGG pathway ccou00900
Organism: Corynebacterium confusum (Prokaryotes > Bacteria > Actinomycetota > Corynebacterium)
Derived from the reference map by orthology, which does not show that the pathway is active here.
Class: Metabolism > Metabolism of terpenoids and polyketides

Terpenoids, also known as isoprenoids, are a large class of natural products consisting of isoprene (C5) units. There are two biosynthetic pathways, the mevalonate pathway and the non-mevalonate pathway or the MEP/DOXP pathway, for the terpenoid building blocks: isopentenyl diphosphate (IPP) and dimethylallyl diphosphate (DMAPP). The action of prenyltransferases then generates higher-order building blocks: geranyl diphosphate (GPP), farsenyl diphosphate (FPP), and geranylgeranyl diphosphate (GGPP), which are the precursors of monoterpenoids (C10), sesquiterpenoids (C15), and diterpenoids (C20), respectively. Condensation of these building blocks gives rise to the precursors of sterols (C30) and carotenoids (C40). The MEP/DOXP pathway is absent in higher animals and fungi, but in green plants the MEP/DOXP and mevalonate pathways co-exist in separate cellular compartments. The MEP/DOXP pathway, operating in the plastids, is responsible for the formation of essential oil monoterpenes and linalyl acetate, some sesquiterpenes, diterpenes, and carotenoids and phytol. The mevalonate pathway, operating in the cytosol, gives rise to triterpenes, sterols, and most sesquiterpenes.

C5 isoprenoid biosynthesis, non-mevalonate pathway (module M00096, complete in this genome)
1. D-Glyceraldehyde 3-phosphate + Pyruvate <=> 1-Deoxy-D-xylulose 5-phosphate. Pyruvate + D-Glyceraldehyde 3-phosphate <=> 1-Deoxy-D-xylulose 5-phosphate + CO2 (R05636, EC 2.2.1.7). Catalysed by 1-deoxy-D-xylulose-5-phosphate synthase: dxs (CCONF_06800).
2. 1-Deoxy-D-xylulose 5-phosphate => 2-C-Methyl-D-erythritol 4-phosphate. 2-C-Methyl-D-erythritol 4-phosphate + NADP+ <=> 1-Deoxy-D-xylulose 5-phosphate + NADPH + H+ (R05688, EC 1.1.1.267). Catalysed by 1-deoxy-D-xylulose-5-phosphate reductoisomerase: dxr (CCONF_07305).
3. 2-C-Methyl-D-erythritol 4-phosphate => 4-(Cytidine 5'-diphospho)-2-C-methyl-D-erythritol. 2-C-Methyl-D-erythritol 4-phosphate + CTP <=> 4-(Cytidine 5'-diphospho)-2-C-methyl-D-erythritol + Diphosphate (R05633, EC 2.7.7.60). Catalysed by 2-C-methyl-D-erythritol 4-phosphate cytidylyltransferase: ispD (CCONF_09870).
4. 4-(Cytidine 5'-diphospho)-2-C-methyl-D-erythritol => 2-Phospho-4-(cytidine 5'-diphospho)-2-C-methyl-D-erythritol. 4-(Cytidine 5'-diphospho)-2-C-methyl-D-erythritol + ATP <=> 2-Phospho-4-(cytidine 5'-diphospho)-2-C-methyl-D-erythritol + ADP (R05634, EC 2.7.1.148). Catalysed by 4-diphosphocytidyl-2-C-methyl-D-erythritol kinase: ispE (CCONF_03960).
5. 2-Phospho-4-(cytidine 5'-diphospho)-2-C-methyl-D-erythritol => 2-C-Methyl-D-erythritol 2,4-cyclodiphosphate. 2-Phospho-4-(cytidine 5'-diphospho)-2-C-methyl-D-erythritol <=> 2-C-Methyl-D-erythritol 2,4-cyclodiphosphate + CMP (R05637, EC 4.6.1.12). Catalysed by 2-C-methyl-D-erythritol 2,4-cyclodiphosphate synthase: ispF (CCONF_09865).
6. 2-C-Methyl-D-erythritol 2,4-cyclodiphosphate => 1-Hydroxy-2-methyl-2-butenyl 4-diphosphate. 2-C-Methyl-D-erythritol 2,4-cyclodiphosphate + 2 Reduced ferredoxin <=> 1-Hydroxy-2-methyl-2-butenyl 4-diphosphate + H2O + 2 Oxidized ferredoxin (R08689, EC 1.17.7.1). Catalysed by (E)-4-hydroxy-3-methylbut-2-enyl-diphosphate synthase: ispG (CCONF_07295). Alternatively: 1-Hydroxy-2-methyl-2-butenyl 4-diphosphate + H2O + Oxidized flavodoxin <=> 2-C-Methyl-D-erythritol 2,4-cyclodiphosphate + Reduced flavodoxin (R10859, EC 1.17.7.3). Catalysed by (E)-4-hydroxy-3-methylbut-2-enyl-diphosphate synthase: ispG.
7. 1-Hydroxy-2-methyl-2-butenyl 4-diphosphate => Isopentenyl diphosphate. 1-Hydroxy-2-methyl-2-butenyl 4-diphosphate + 2 Reduced ferredoxin + 2 H+ <=> Isopentenyl diphosphate + 2 Oxidized ferredoxin + H2O (R05884, EC 1.17.7.4). Catalysed by 4-hydroxy-3-methylbut-2-en-1-yl diphosphate reductase: ispH (CCONF_04385).
8. Isopentenyl diphosphate <=> Dimethylallyl diphosphate (R01123, EC 5.3.3.2). Catalysed by isopentenyl-diphosphate Delta-isomerase: idi (CCONF_08720).

C10-C20 isoprenoid biosynthesis, bacteria (module M00364, complete in this genome)
1. Dimethylallyl diphosphate + Isopentenyl diphosphate => Geranyl diphosphate. Dimethylallyl diphosphate + Isopentenyl diphosphate <=> Diphosphate + Geranyl diphosphate (R01658, EC 2.5.1.1). Catalysed by geranylgeranyl diphosphate synthase, type I: CCONF_07905.
2. Geranyl diphosphate + Isopentenyl diphosphate => trans,trans-Farnesyl diphosphate. Geranyl diphosphate + Isopentenyl diphosphate <=> Diphosphate + trans,trans-Farnesyl diphosphate (R02003, EC 2.5.1.10). Catalysed by geranylgeranyl diphosphate synthase, type I: CCONF_07905.
3. trans,trans-Farnesyl diphosphate + Isopentenyl diphosphate => Geranylgeranyl diphosphate. trans,trans-Farnesyl diphosphate + Isopentenyl diphosphate <=> Diphosphate + Geranylgeranyl diphosphate (R02061, EC 2.5.1.29). Catalysed by geranylgeranyl diphosphate synthase, type I: CCONF_07905.

Further reactions
  Geranyl diphosphate + Isopentenyl diphosphate => 2-cis,6-trans-Farnesyl diphosphate. Geranyl diphosphate + Isopentenyl diphosphate <=> 2-cis,6-trans-Farnesyl diphosphate + Diphosphate (R08528, EC 2.5.1.68). Catalysed by short-chain Z-isoprenyl diphosphate synthase: uppS (CCONF_04300).
  1-Hydroxy-2-methyl-2-butenyl 4-diphosphate => Dimethylallyl diphosphate. Dimethylallyl diphosphate + 2 Oxidized ferredoxin + H2O <=> 1-Hydroxy-2-methyl-2-butenyl 4-diphosphate + 2 Reduced ferredoxin + 2 H+ (R08210, EC 1.17.7.4). Catalysed by 4-hydroxy-3-methylbut-2-en-1-yl diphosphate reductase: ispH.
  trans,trans-Farnesyl diphosphate => di-trans,poly-cis-Undecaprenyl diphosphate. trans,trans-Farnesyl diphosphate + 8 Isopentenyl diphosphate <=> di-trans,poly-cis-Undecaprenyl diphosphate + 8 Diphosphate (R06447, EC 2.5.1.31). Catalysed by undecaprenyl diphosphate synthase: CCONF_08615.

Compounds on the reference map, across all species
Pyruvate; Acetyl-CoA; D-Glyceraldehyde 3-phosphate; Isopentenyl diphosphate; Dimethylallyl diphosphate; Acetoacetyl-CoA; Geranyl diphosphate; Geranylgeranyl diphosphate; (S)-3-Hydroxy-3-methylglutaryl-CoA; (R)-Mevalonate; trans,trans-Farnesyl diphosphate; (R)-5-Phosphomevalonate; (2E,6E)-Farnesol; (R)-5-Diphosphomevalonate; all-trans-Hexaprenyl diphosphate; cis-1,4-Polyisoprene; 2-trans,6-trans-Farnesal; all-trans-Nonaprenyl diphosphate; all-trans-Octaprenyl diphosphate; all-trans-Heptaprenyl diphosphate; Protein C-terminal S-farnesyl-L-cysteine; di-trans,poly-cis-Undecaprenyl diphosphate; Protein C-terminal S-farnesyl-L-cysteine methyl ester; Phytyl diphosphate; ditrans,polycis-Polyprenyl diphosphate; Polyprenol; 2-C-Methyl-D-erythritol 4-phosphate; 4-(Cytidine 5'-diphospho)-2-C-methyl-D-erythritol; 2-Phospho-4-(cytidine 5'-diphospho)-2-C-methyl-D-erythritol; 1-Deoxy-D-xylulose 5-phosphate; 2-C-Methyl-D-erythritol 2,4-cyclodiphosphate; 1-Hydroxy-2-methyl-2-butenyl 4-diphosphate; Isoprene; 2-cis,6-trans-Farnesyl diphosphate; all-trans-Decaprenyl diphosphate; trans,octacis-Decaprenyl diphosphate; Farnesylcysteine; 2-cis,6-cis-Farnesyl diphosphate; tritrans,heptacis-Undecaprenyl diphosphate; trans,polycis-Polyprenyl diphosphate; S-Farnesyl protein; trans,trans-Farnesyl phosphate; Isopentenyl phosphate; (R)-Mevalonate 3-phosphate; (R)-Mevalonate 3,5-bisphosphate; trans-Anhydromevalonate 5-phosphate

Modules complete in this genome
  C10-C20 isoprenoid biosynthesis, bacteria (M00364)
  C10-C20 isoprenoid biosynthesis, archaea (M00365)
  C5 isoprenoid biosynthesis, non-mevalonate pathway (M00096)

Related pathways
  Glycolysis / Gluconeogenesis; Ubiquinone and other terpenoid-quinone biosynthesis; Cysteine and methionine metabolism
